DTMP biosynthesis via salvage pathway in Oceaniradius stylonematis

Class: Pyrimidine metabolism. Proteins placed by automatic annotation (unreviewed entries).

Sub-pathway: dTMP from thymine
Step 1 of 2: thymidine phosphorylase (EC 2.4.2.4); pyrimidine-nucleoside phosphorylase (EC 2.4.2.2). Genes: deoA (DEM25_005220, A0A3A8ADY6)
  thymidine + phosphate = 2-deoxy-alpha-D-ribose 1-phosphate + thymine [RHEA:16037]
